XMP biosynthesis via salvage pathway in Acinetobacter silvestris

Class: Purine metabolism. Proteins placed by automatic annotation (unreviewed entries).

Sub-pathway: XMP from xanthine
Step 1 of 1: xanthine phosphoribosyltransferase (EC 2.4.2.22). Genes: xpt (B9T28_02020, A0A1Y3CLR8)
  XMP + diphosphate = xanthine + 5-phospho-alpha-D-ribose 1-diphosphate [RHEA:10800]
